Pathway: Amino sugar and nucleotide sugar metabolism - Nocardioidaceae bacterium TYQ2
KEGG pathway nbt00520
Organism: Nocardioidaceae bacterium TYQ2 (Prokaryotes > Bacteria > Actinomycetota > unclassified Nocardioidaceae)
Genes are placed on KEGG's reference pathway by orthology. The organism may not use every step.
Class: Metabolism > Glycan biosynthesis and metabolism

UDP-MurNAc biosynthesis, Fru-6P => UDP-MurNAc (module M00995, complete in this genome):
(1) D-Fructose 6-phosphate => D-Glucosamine 6-phosphate. L-Glutamine + D-Fructose 6-phosphate <=> L-Glutamate + D-Glucosamine 6-phosphate (R00768, EC 2.6.1.16). Catalysed by glutamine---fructose-6-phosphate transaminase (isomerizing): glmS (KLP28_04995).
(2) D-Glucosamine 6-phosphate <=> alpha-D-Glucosamine 1-phosphate. alpha-D-Glucosamine 1-phosphate <=> D-Glucosamine 6-phosphate (R02060, EC 5.4.2.10). Catalysed by phosphoglucosamine mutase: KLP28_05010.
(3) alpha-D-Glucosamine 1-phosphate => N-Acetyl-alpha-D-glucosamine 1-phosphate. Acetyl-CoA + alpha-D-Glucosamine 1-phosphate <=> CoA + N-Acetyl-alpha-D-glucosamine 1-phosphate (R05332, EC 2.3.1.157). Catalysed by bifunctional UDP-N-acetylglucosamine pyrophosphorylase / glucosamine-1-phosphate N-acetyltransferase: glmU (KLP28_11525).
(4) N-Acetyl-alpha-D-glucosamine 1-phosphate => UDP-N-acetyl-alpha-D-glucosamine. UTP + N-Acetyl-alpha-D-glucosamine 1-phosphate <=> Diphosphate + UDP-N-acetyl-alpha-D-glucosamine (R00416, EC 2.7.7.23). Catalysed by bifunctional UDP-N-acetylglucosamine pyrophosphorylase / glucosamine-1-phosphate N-acetyltransferase: glmU.
(5) UDP-N-acetyl-alpha-D-glucosamine => UDP-N-acetyl-3-(1-carboxyvinyl)-D-glucosamine. Phosphoenolpyruvate + UDP-N-acetyl-alpha-D-glucosamine <=> UDP-N-acetyl-3-(1-carboxyvinyl)-D-glucosamine + Orthophosphate (R00660, EC 2.5.1.7). Catalysed by UDP-N-acetylglucosamine 1-carboxyvinyltransferase: KLP28_16240.
(6) UDP-N-acetyl-3-(1-carboxyvinyl)-D-glucosamine => UDP-N-acetylmuramate. UDP-N-acetylmuramate + NAD+ <=> UDP-N-acetyl-3-(1-carboxyvinyl)-D-glucosamine + NADH + H+ (R03191, EC 1.3.1.98). Catalysed by UDP-N-acetylmuramate dehydrogenase: KLP28_05420. Alternatively: UDP-N-acetylmuramate + NADP+ <=> UDP-N-acetyl-3-(1-carboxyvinyl)-D-glucosamine + NADPH + H+ (R03192, EC 1.3.1.98). Catalysed by UDP-N-acetylmuramate dehydrogenase: KLP28_05420.

UDP-Glc biosynthesis, Glc => UDP-Glc (module M00549, complete in this genome):
(1) alpha-D-Glucose => alpha-D-Glucose 6-phosphate. ATP + alpha-D-Glucose <=> ADP + alpha-D-Glucose 6-phosphate (R01786, EC 2.7.1.2). Catalysed by glucokinase: KLP28_02430, KLP28_02445.
(2) alpha-D-Glucose 6-phosphate <=> D-Glucose 1-phosphate. D-Glucose 1-phosphate <=> alpha-D-Glucose 6-phosphate (R00959, EC 5.4.2.2). Catalysed by phosphoglucomutase: pgm (KLP28_15695).
(3) D-Glucose 1-phosphate <=> UDP-glucose. UTP + D-Glucose 1-phosphate <=> Diphosphate + UDP-glucose (R00289, EC 2.7.7.9). Catalysed by UTP--glucose-1-phosphate uridylyltransferase: KLP28_11100.

GDP-Man biosynthesis, Fru-6P => GDP-Man (module M01000, complete in this genome):
(1) D-Fructose 6-phosphate <=> D-Mannose 6-phosphate. D-Mannose 6-phosphate <=> D-Fructose 6-phosphate (R00772, EC 5.3.1.8). Catalysed by mannose-6-phosphate isomerase: KLP28_09535.
(2) D-Mannose 6-phosphate <=> D-Mannose 1-phosphate (R01818, EC 5.4.2.8). Catalysed by phosphomannomutase: KLP28_10210, KLP28_10530.
(3) D-Mannose 1-phosphate <=> GDP-mannose. GTP + D-Mannose 1-phosphate <=> Diphosphate + GDP-mannose (R00885, EC 2.7.7.13). Catalysed by mannose-1-phosphate guanylyltransferase: KLP28_10495.

UDP-Galf biosynthesis, UDP-Glc => UDP-Galf (module M01004, complete in this genome):
(1) UDP-glucose <=> UDP-alpha-D-galactose (R00291, EC 5.1.3.2). Catalysed by UDP-glucose 4-epimerase: galE (KLP28_03685), KLP28_05105.
(2) UDP-alpha-D-galactose <=> UDP-alpha-D-galactofuranose (R00505, EC 5.4.99.9). Catalysed by UDP-galactopyranose mutase: glf (KLP28_10465).

Further reactions:
- UDP-glucose => UDP-glucuronate. UDP-glucose + H2O + 2 NAD+ <=> UDP-glucuronate + 2 NADH + 2 H+ (R00286, EC 1.1.1.22). Catalysed by UDPglucose 6-dehydrogenase: KLP28_00985, KLP28_09530.
- alpha-D-Galactose => alpha-D-Galactose 1-phosphate. ATP + alpha-D-Galactose <=> ADP + alpha-D-Galactose 1-phosphate (R01092, EC 2.7.1.6). Catalysed by galactokinase: KLP28_14605.
- Chitobiose => N-Acetyl-D-glucosamine. Chitobiose + H2O <=> 2 N-Acetyl-D-glucosamine (R00022, EC 3.2.1.52). Catalysed by beta-N-acetylhexosaminidase: KLP28_04930.
- alpha-D-Glucose 6-phosphate <=> beta-D-Fructose 6-phosphate (R02740, EC 5.3.1.9). Catalysed by glucose-6-phosphate isomerase: KLP28_15755.
- alpha-D-Glucose 6-phosphate <=> D-Fructose 6-phosphate (R13199, EC 5.3.1.9). Catalysed by glucose-6-phosphate isomerase: KLP28_15755.
- D-Glucose 1-phosphate <=> ADP-glucose. ATP + D-Glucose 1-phosphate <=> Diphosphate + ADP-glucose (R00948, EC 2.7.7.27). Catalysed by glucose-1-phosphate adenylyltransferase: KLP28_15685.
- UDP-L-arabinose <=> UDP-L-arabinofuranose (R09009, EC 5.4.99.9). Catalysed by UDP-galactopyranose mutase: glf.
- D-Fructose => D-Fructose 6-phosphate. ATP + D-Fructose <=> ADP + D-Fructose 6-phosphate (R00760, EC 2.7.1.4). Catalysed by fructokinase: KLP28_11980.

Modules complete in this genome:
- UDP-Glc biosynthesis, Glc => UDP-Glc (M00549)
- UDP-GlcNAc biosynthesis, prokaryotes, Fru-6P => UDP-GlcNAc (M00909)
- UDP-MurNAc biosynthesis, Fru-6P => UDP-MurNAc (M00995)
- UDP-Galf biosynthesis, UDP-Glc => UDP-Galf (M01004)
- GDP-Man biosynthesis, Fru-6P => GDP-Man (M01000)
